Glycine, serine and threonine metabolism - Scophthalmus maximus (turbot)
KEGG pathway smau00260
Organism: Scophthalmus maximus (turbot) (Eukaryotes > Animals > Fishes > other Teleostei)
The steps and any description are KEGG's general ones. This genome's genes are matched to them by orthology.
Class: Metabolism > Amino acid metabolism

[Serine biosynthesis, glycerate-3P => serine (module M00020, complete in this genome)]
Step 1: 3-Phospho-D-glycerate <=> 3-Phosphonooxypyruvate. 3-Phospho-D-glycerate + NAD+ <=> 3-Phosphonooxypyruvate + NADH + H+ (R01513, EC 1.1.1.95). Catalysed by D-3-phosphoglycerate dehydrogenase / 2-oxoglutarate reductase: phgdh (118320479).
Step 2: 3-Phosphonooxypyruvate <=> O-Phospho-L-serine. O-Phospho-L-serine + 2-Oxoglutarate <=> 3-Phosphonooxypyruvate + L-Glutamate (R04173, EC 2.6.1.52). Catalysed by phosphoserine aminotransferase: psat1 (118314171).
Step 3: O-Phospho-L-serine => L-Serine. O-Phospho-L-serine + H2O <=> L-Serine + Orthophosphate (R00582, EC 3.1.3.3). Catalysed by phosphoserine phosphatase: psph (118299150).

[Betaine biosynthesis, choline => betaine (module M00555, complete in this genome)]
Step 1: Choline => Betaine aldehyde. Choline + Acceptor <=> Betaine aldehyde + Reduced acceptor (R01025, EC 1.1.99.1). Catalysed by choline dehydrogenase: chdh (118316311).
Step 2: Betaine aldehyde => Betaine. Betaine aldehyde + NAD+ + H2O <=> Betaine + NADH + 2 H+ (R02565, EC 1.2.1.8). Catalysed by aldehyde dehydrogenase family 7 member A1: aldh7a1 (118317979). Alternatively: Betaine aldehyde + NADP+ + H2O <=> Betaine + NADPH + 2 H+ (R02566, EC 1.2.1.8). Catalysed by aldehyde dehydrogenase family 7 member A1: aldh7a1.

[Glycine cleavage system (module M00621, complete in this genome)]
Step 1: Glycine + Lipoylprotein <=> [Protein]-S8-aminomethyldihydrolipoyllysine + CO2 (R03425, EC 1.4.4.2). Catalysed by glycine cleavage system P protein (glycine dehydrogenase): gldc (118313585).
Step 2: [Protein]-S8-aminomethyldihydrolipoyllysine + Tetrahydrofolate <=> Dihydrolipoylprotein + 5,10-Methylenetetrahydrofolate + Ammonia (R04125, EC 2.1.2.10). Catalysed by glycine cleavage system T protein (aminomethyltransferase): amt (118317534).
Step 3: Dihydrolipoylprotein => Lipoylprotein. Dihydrolipoylprotein + NAD+ <=> Lipoylprotein + NADH + H+ (R03815, EC 1.8.1.4). Catalysed by dihydrolipoyl dehydrogenase: dldh (118315460).
Step 4: From the substrate of step 2: Glycine + Tetrahydrofolate => Ammonia + 5,10-Methylenetetrahydrofolate. Glycine + Tetrahydrofolate + NAD+ <=> 5,10-Methylenetetrahydrofolate + Ammonia + CO2 + NADH + H+ (R01221, EC 1.4.1.27). Catalysed by glycine cleavage system P protein (glycine dehydrogenase): gldc; dihydrolipoyl dehydrogenase: dldh; glycine cleavage system T protein (aminomethyltransferase): amt; glycine cleavage system H protein: gcshb (118302334), gcsha (118314992).

[Betaine metabolism, animals, betaine => glycine (module M00974, complete in this genome)]
Step 1: Betaine => N,N-Dimethylglycine. Betaine + L-Homocysteine <=> N,N-Dimethylglycine + L-Methionine (R02821, EC 2.1.1.5). Catalysed by betaine-homocysteine S-methyltransferase: bhmt (118301462), 118313322, 118314207, 118314208.
Step 2: N,N-Dimethylglycine => Sarcosine. N,N-Dimethylglycine + Tetrahydrofolate + Electron-transferring flavoprotein <=> Sarcosine + 5,10-Methylenetetrahydrofolate + Reduced electron-transferring flavoprotein (R01565, EC 1.5.8.4). Catalysed by dimethylglycine dehydrogenase: dmgdh (118301041).
Step 3: Sarcosine => Glycine. Sarcosine + Tetrahydrofolate + Electron-transferring flavoprotein <=> Glycine + 5,10-Methylenetetrahydrofolate + Reduced electron-transferring flavoprotein (R00611, EC 1.5.8.3). Catalysed by sarcosine dehydrogenase: sardh (118284742).

[Cysteine biosynthesis, homocysteine + serine => cysteine (module M00338, complete in this genome)]
Step 1: L-Serine + L-Homocysteine => L-Cystathionine. L-Serine + L-Homocysteine <=> L-Cystathionine + H2O (R01290, EC 4.2.1.22). Catalysed by cystathionine beta-synthase: cbsa (118311295).
Step 2: L-Cystathionine <=> L-Cysteine. L-Cystathionine + H2O <=> L-Cysteine + Ammonia + 2-Oxobutanoate (R01001, EC 4.4.1.1). Catalysed by cystathionine gamma-lyase: 118318328.

[Creatine pathway (module M00047, complete in this genome)]
Step 1: L-Arginine => Guanidinoacetate. L-Arginine + Glycine <=> L-Ornithine + Guanidinoacetate (R00565, EC 2.1.4.1). Catalysed by glycine amidinotransferase: gatm (118302550).
Step 2: Guanidinoacetate => Creatine. S-Adenosyl-L-methionine + Guanidinoacetate <=> S-Adenosyl-L-homocysteine + Creatine (R01883, EC 2.1.1.2). Catalysed by guanidinoacetate N-methyltransferase: gamt (118317790).
Step 3: Creatine => Phosphocreatine. ATP + Creatine <=> ADP + Phosphocreatine (R01881, EC 2.7.3.2). Catalysed by creatine kinase: ckba (118286179), 118290596, ckmt2a (118300118), 118313502, ckmt1 (118315782); creatine kinase M-type: ckmb (118299794), ckma (118300485), zgc:172076 (118312889).
Step 4: Phosphocreatine => Creatinine. Phosphocreatine <=> Creatinine + Orthophosphate (R07420). Non-enzymatic.

[Betaine degradation, bacteria, betaine => pyruvate (module M00975, partly present)]
Step 1: Betaine => N,N-Dimethylglycine. Reaction R13016. No gene is listed for this step.
Step 2: N,N-Dimethylglycine => Sarcosine. Reaction R01565 (dmgdh), as in step 2 of module M00974.
Step 3: Sarcosine => Glycine. Sarcosine + H2O + Oxygen <=> Glycine + Formaldehyde + Hydrogen peroxide (R00610, EC 1.5.3.1). Catalysed by sarcosine oxidase / L-pipecolate oxidase: pipox (118299636).
Step 4: Glycine <=> L-Serine. 5,10-Methylenetetrahydrofolate + Glycine + H2O <=> Tetrahydrofolate + L-Serine (R00945, EC 2.1.2.1). Catalysed by glycine hydroxymethyltransferase: shmt1 (118288511), shmt2 (118309405).
Step 5: L-Serine => Pyruvate. L-Serine <=> Pyruvate + Ammonia (R00220, EC 4.3.1.17, 4.3.1.19). Catalysed by threonine dehydratase: 118283785; L-serine/L-threonine ammonia-lyase: sdsl (118286532), 118313954.

[Further reactions]
L-Threonine <=> Glycine. L-Threonine <=> Glycine + Acetaldehyde (R00751, EC 4.1.2.48). Catalysed by threonine aldolase: 118287877, 118287878.
Glycine => Glyoxylate. Glycine + H2O + Oxygen <=> Glyoxylate + Ammonia + Hydrogen peroxide (R00366, EC 1.4.3.3). Catalysed by D-amino-acid oxidase: 118313548.
Glycine <=> Sarcosine. S-Adenosyl-L-methionine + Glycine <=> S-Adenosyl-L-homocysteine + Sarcosine (R00367, EC 2.1.1.20). Catalysed by glycine N-methyltransferase: gnmt (118285912).
Glycine <=> L-2-Amino-3-oxobutanoic acid. Acetyl-CoA + Glycine <=> CoA + L-2-Amino-3-oxobutanoic acid (R00371, EC 2.3.1.29). Catalysed by glycine C-acetyltransferase: gcat (118288564).
Aminoacetone => Methylglyoxal. Aminoacetone + H2O + Oxygen <=> Methylglyoxal + Ammonia + Hydrogen peroxide (R02529, EC 1.4.3.21, 1.4.3.4). Catalysed by monoamine oxidase: maoa (118282832), si:ch211-127i16.2 (118285413); primary-amine oxidase: aoc2 (118289020).
Glycine <=> Glyoxylate. Glycine + 2-Oxoglutarate <=> Glyoxylate + L-Glutamate (R00372, EC 2.6.1.44). Catalysed by alanine-glyoxylate transaminase / (R)-3-amino-2-methylpropionate-pyruvate transaminase: agxt2 (118284476); alanine-glyoxylate transaminase / serine-glyoxylate transaminase / serine-pyruvate transaminase: agxtb (118311000), agxta (118318664).
Glycine => 5-Aminolevulinate. Succinyl-CoA + Glycine <=> 5-Aminolevulinate + CoA + CO2 (R00830, EC 2.3.1.37). Catalysed by 5-aminolevulinate synthase: alas1 (118309647), 118316584, alas2 (118316961).
Glycine <=> L-Allothreonine. L-Allothreonine <=> Glycine + Acetaldehyde (R06171, EC 4.1.2.48). Catalysed by threonine aldolase: 118287877, 118287878.
L-Threonine => 2-Oxobutanoate. L-Threonine <=> 2-Oxobutanoate + Ammonia (R00996, EC 4.3.1.19). Catalysed by threonine dehydratase: 118283785; L-serine/L-threonine ammonia-lyase: sdsl, 118313954.
L-Threonine => L-2-Amino-3-oxobutanoic acid. L-Threonine + NAD+ <=> L-2-Amino-3-oxobutanoic acid + NADH + H+ (R01465, EC 1.1.1.103). Catalysed by threonine 3-dehydrogenase: tdh2 (118286118), tdh (118289800), 118309581.
L-Serine <=> Hydroxypyruvate. L-Serine + Pyruvate <=> Hydroxypyruvate + L-Alanine (R00585, EC 2.6.1.51). Catalysed by alanine-glyoxylate transaminase / serine-glyoxylate transaminase / serine-pyruvate transaminase: agxtb, agxta.
L-Serine <=> Glycine. L-Serine + Glyoxylate <=> Hydroxypyruvate + Glycine (R00588, EC 2.6.1.45). Catalysed by alanine-glyoxylate transaminase / serine-glyoxylate transaminase / serine-pyruvate transaminase: agxtb, agxta.
D-Serine <=> Pyruvate. D-Serine <=> Pyruvate + Ammonia (R00221, EC 4.3.1.18). Catalysed by D-serine ammonia-lyase: zgc:162816 (118311513).
L-Serine => L-Cysteine. L-Serine + Hydrogen sulfide <=> L-Cysteine + H2O (R00891, EC 4.2.1.22). Catalysed by cystathionine beta-synthase: cbsa.
D-Glycerate <=> Hydroxypyruvate. D-Glycerate + NAD+ <=> Hydroxypyruvate + NADH + H+ (R01388, EC 1.1.1.81). Catalysed by glyoxylate/hydroxypyruvate reductase: grhprb (118313127), grhpra (118319694).
D-Glycerate <=> Hydroxypyruvate. D-Glycerate + NADP+ <=> Hydroxypyruvate + NADPH + H+ (R01392, EC 1.1.1.79, 1.1.1.81). Catalysed by glyoxylate/hydroxypyruvate reductase: grhprb, grhpra.
D-Glycerate => 2-Phospho-D-glycerate. D-Glycerate + ATP <=> 2-Phospho-D-glycerate + ADP (R08572, EC 2.7.1.165). Catalysed by glycerate 2-kinase: glyctk (118310049).
2-Phospho-D-glycerate <=> 3-Phospho-D-glycerate (R01518, EC 5.4.2.11). Catalysed by 2,3-bisphosphoglycerate-dependent phosphoglycerate mutase: 118284016, pgam2 (118285374), pgam1b (118312080); bisphosphoglycerate/phosphoglycerate mutase: bpgm (118315021).

[Modules complete in this genome]
Serine biosynthesis, glycerate-3P => serine (M00020)
Cysteine biosynthesis, homocysteine + serine => cysteine (M00338)
Creatine pathway (M00047)
Betaine biosynthesis, choline => betaine (M00555)
Glycine cleavage system (M00621)
Betaine metabolism, animals, betaine => glycine (M00974)
